A KEGG organism pathway
Organism: Nitratifractor salsuginis (Prokaryotes > Bacteria > Campylobacterota > Nitratifractor)
Genes are placed on KEGG's reference pathway by orthology. The organism may not use every step.

Reaction sequence 1:
Step 1: D-Glucose 1-phosphate => dTDP-glucose. dTTP + D-Glucose 1-phosphate <=> Diphosphate + dTDP-glucose (R02328, EC 2.7.7.24). Catalysed by glucose-1-phosphate thymidylyltransferase: Nitsa_1730, Nitsa_1407.
Step 2: dTDP-glucose => dTDP-4-oxo-6-deoxy-D-glucose. dTDP-glucose <=> dTDP-4-oxo-6-deoxy-D-glucose + H2O (R06513, EC 4.2.1.46). Catalysed by dTDP-glucose 4,6-dehydratase: Nitsa_1729, Nitsa_1410.
Step 3: dTDP-4-oxo-6-deoxy-D-glucose <=> dTDP-4-dehydro-beta-L-rhamnose (R06514, EC 5.1.3.13). Catalysed by dTDP-4-dehydrorhamnose 3,5-epimerase: Nitsa_1408.
Step 4: dTDP-4-dehydro-beta-L-rhamnose => dTDP-L-rhamnose. dTDP-L-rhamnose + NADP+ <=> dTDP-4-dehydro-beta-L-rhamnose + NADPH + H+ (R02777, EC 1.1.1.133). Catalysed by dTDP-4-dehydrorhamnose reductase: Nitsa_1409.

Further reactions:
* D-Glucose 1-phosphate <=> D-Glucose 6-phosphate (R08639, EC 5.4.2.2). Catalysed by phosphoglucomutase: Nitsa_1006.
* 1D-myo-Inositol 3-phosphate => myo-Inositol. 1D-myo-Inositol 3-phosphate + H2O <=> myo-Inositol + Orthophosphate (R01187, EC 3.1.3.25). Catalysed by myo-inositol-1(or 4)-monophosphatase: Nitsa_2085, Nitsa_1449.

Compounds on the reference map, across all species:
D-Glucose; D-Glucose 6-phosphate; D-Glucose 1-phosphate; myo-Inositol; Streptomycin; dTDP-4-dehydro-beta-L-rhamnose; 2,4,6/3,5-Pentahydroxycyclohexanone; dTDP-glucose; Streptidine 6-phosphate; Streptomycin 6-phosphate; 1-Amino-1-deoxy-scyllo-inositol; Dihydrostreptomycin 6-phosphate; 1-Amino-1-deoxy-scyllo-inositol 4-phosphate; 1-Guanidino-1-deoxy-scyllo-inositol 4-phosphate; 1D-1-Guanidino-3-amino-1,3-dideoxy-scyllo-inositol; dTDP-L-rhamnose; dTDP-L-dihydrostreptose; 1D-myo-Inositol 3-phosphate; 1-Guanidino-1-deoxy-scyllo-inositol; 1D-1-Guanidino-1-deoxy-3-dehydro-scyllo-inositol; O-(1->4)-alpha-L-Dihydrostreptosyl-streptidine 6-phosphate; NDP-N-methyl-L-glucosamine; N1-Amidinostreptamine 6-phosphate; dTDP-4-oxo-6-deoxy-D-glucose

The pathway described above: Streptomycin biosynthesis - Nitratifractor salsuginis
KEGG pathway nsa00521
Class: Metabolism > Biosynthesis of other secondary metabolites

Streptomycin is an aminocyclitol-aminoglycoside antibiotic produced by Streptomyces griseus. Streptomycin consists of aminocyclitol (streptidine), 6-deoxyhexose (streptose), and N-methyl-L-glucosamine moieties, which are formed by independent biosynthetic pathways. All of the moieties are derived from D-glucose. The streptidine moiety is synthesized via myo-inositol, which is then oxidized at C-1 and transaminated to give scyllo-inosamine. After phosphorylation, the compound is transamidinated by arginine. The same procedure is repeated at the C-3 position. The streptose moiety is made from D-glucose via a dTDP-glucose pathway. The exact biosynthetic route for the N-methyl-L-glucosamine moiety is unknown, though the biosynthetic gene cluster have been proposed.

Modules complete in this genome:
* dTDP-L-Rha biosynthesis, Glc-1P => dTDP-L-Rha (M00793)

Related pathways:
* Polyketide sugar unit biosynthesis
